Glycerol degradation via glycerol kinase pathway in Anaerococcus prevotii ACS-065-V-Col13

Class: Polyol metabolism. Proteins placed by automatic annotation (unreviewed entries).

Sub-pathway: sn-glycerol 3-phosphate from glycerol
Step 1 of 1: glycerol kinase (EC 2.7.1.30). Genes: glpK (HMPREF9290_0317, F0GXS2)
  glycerol + ATP = sn-glycerol 3-phosphate + ADP + H(+) [RHEA:21644]
